Pentose phosphate pathway - Pseudocercospora fijiensis
KEGG pathway pfj00030
Organism: Pseudocercospora fijiensis (Eukaryotes > Fungi > Ascomycetes > Dothideomycetes)
Derived from the reference map by orthology, which does not show that the pathway is active here.
Class: Metabolism > Carbohydrate metabolism

The pentose phosphate pathway is a process of glucose turnover that produces NADPH as reducing equivalents and pentoses as essential parts of nucleotides. There are two different phases in the pathway. One is irreversible oxidative phase in which glucose-6P is converted to ribulose-5P by oxidative decarboxylation, and NADPH is generated. The other is reversible non-oxidative phase in which phosphorylated sugars are interconverted to generate xylulose-5P, ribulose-5P, and ribose-5P. Phosphoribosyl pyrophosphate (PRPP) formed from ribose-5P is an activated compound used in the biosynthesis of histidine and purine/pyrimidine nucleotides. This pathway map also shows the Entner-Doudoroff pathway where 6-P-gluconate is dehydrated and then cleaved into pyruvate and glyceraldehyde-3P.

## Pentose phosphate pathway, oxidative phase, glucose-6P => ribulose-5P (module M00006, complete in this genome)
Step 1: beta-D-Glucose 6-phosphate => D-Glucono-1,5-lactone 6-phosphate. beta-D-Glucose 6-phosphate + NADP+ <=> D-Glucono-1,5-lactone 6-phosphate + NADPH + H+ (R02736, EC 1.1.1.363, 1.1.1.49). Catalysed by glucose-6-phosphate 1-dehydrogenase: MYCFIDRAFT_56496. Alternatively: beta-D-Glucose 6-phosphate + NAD+ <=> D-Glucono-1,5-lactone 6-phosphate + NADH + H+ (R10907, EC 1.1.1.363). Catalysed by glucose-6-phosphate 1-dehydrogenase: MYCFIDRAFT_56496.
Step 2: D-Glucono-1,5-lactone 6-phosphate => 6-Phospho-D-gluconate. D-Glucono-1,5-lactone 6-phosphate + H2O <=> 6-Phospho-D-gluconate (R02035, EC 3.1.1.31). Catalysed by 6-phosphogluconolactonase: MYCFIDRAFT_210178.
Step 3: 6-Phospho-D-gluconate => D-Ribulose 5-phosphate. 6-Phospho-D-gluconate + NADP+ <=> D-Ribulose 5-phosphate + CO2 + NADPH + H+ (R01528, EC 1.1.1.44). Catalysed by 6-phosphogluconate dehydrogenase: MYCFIDRAFT_189367, MYCFIDRAFT_85077. Alternatively: 6-Phospho-D-gluconate + NAD+ <=> D-Ribulose 5-phosphate + CO2 + NADH + H+ (R10221, EC 1.1.1.343). Catalysed by 6-phosphogluconate dehydrogenase: MYCFIDRAFT_189367, MYCFIDRAFT_85077.

## Pentose phosphate pathway (Pentose phosphate cycle) (module M00004, partly present)
Step 1: beta-D-Glucose 6-phosphate => D-Glucono-1,5-lactone 6-phosphate. Reaction R02736 (MYCFIDRAFT_56496), as in step 1 of module M00006. Alternatively: Reaction R10907 (MYCFIDRAFT_56496), as in step 1 of module M00006.
Step 2: D-Glucono-1,5-lactone 6-phosphate => 6-Phospho-D-gluconate. Reaction R02035 (MYCFIDRAFT_210178), as in step 2 of module M00006.
Step 3: 6-Phospho-D-gluconate => D-Ribulose 5-phosphate. Reaction R01528 (MYCFIDRAFT_189367, MYCFIDRAFT_85077), as in step 3 of module M00006. Alternatively: Reaction R10221 (MYCFIDRAFT_189367, MYCFIDRAFT_85077), as in step 3 of module M00006.
Step 4: D-Ribulose 5-phosphate <=> D-Xylulose 5-phosphate. Reaction R01529. No gene is listed for this step.
Step 5: From the product of step 3: D-Ribulose 5-phosphate <=> D-Ribose 5-phosphate. D-Ribose 5-phosphate <=> D-Ribulose 5-phosphate (R01056, EC 5.3.1.6). Catalysed by ribose 5-phosphate isomerase A: MYCFIDRAFT_71737; ribose 5-phosphate isomerase B: MYCFIDRAFT_38013.
Step 6: D-Ribose 5-phosphate + D-Xylulose 5-phosphate <=> Sedoheptulose 7-phosphate + D-Glyceraldehyde 3-phosphate. Sedoheptulose 7-phosphate + D-Glyceraldehyde 3-phosphate <=> D-Ribose 5-phosphate + D-Xylulose 5-phosphate (R01641, EC 2.2.1.1). Catalysed by transketolase: MYCFIDRAFT_71376.
Step 7: Sedoheptulose 7-phosphate + D-Glyceraldehyde 3-phosphate <=> D-Erythrose 4-phosphate + D-Fructose 6-phosphate (R08575, EC 2.2.1.2). Catalysed by transaldolase: MYCFIDRAFT_210907, MYCFIDRAFT_33116.
Step 8: D-Erythrose 4-phosphate + D-Xylulose 5-phosphate <=> D-Fructose 6-phosphate + D-Glyceraldehyde 3-phosphate. D-Fructose 6-phosphate + D-Glyceraldehyde 3-phosphate <=> D-Erythrose 4-phosphate + D-Xylulose 5-phosphate (R01067, EC 2.2.1.1). Catalysed by transketolase: MYCFIDRAFT_71376.
Step 9: D-Fructose 6-phosphate <=> alpha-D-Glucose 6-phosphate. alpha-D-Glucose 6-phosphate <=> D-Fructose 6-phosphate (R13199, EC 5.3.1.9). Catalysed by glucose-6-phosphate isomerase: MYCFIDRAFT_87318.
Step 10: alpha-D-Glucose 6-phosphate <=> beta-D-Glucose 6-phosphate (R02739, EC 5.3.1.9). Catalysed by glucose-6-phosphate isomerase: MYCFIDRAFT_87318.

## Formaldehyde assimilation, ribulose monophosphate pathway (module M00345, partly present)
Step 1: D-Ribulose 5-phosphate + Formaldehyde <=> D-arabino-Hex-3-ulose 6-phosphate. Reaction R05338. No gene is listed for this step.
Step 2: D-arabino-Hex-3-ulose 6-phosphate <=> D-Fructose 6-phosphate. Reaction R05339. No gene is listed for this step.
Step 3: D-Fructose 6-phosphate => D-Fructose 1,6-bisphosphate. ATP + D-Fructose 6-phosphate <=> ADP + D-Fructose 1,6-bisphosphate (R00756, EC 2.7.1.11). Catalysed by 6-phosphofructokinase 1: MYCFIDRAFT_84001.
Step 4: D-Fructose 1,6-bisphosphate <=> D-Glyceraldehyde 3-phosphate. D-Fructose 1,6-bisphosphate <=> Glycerone phosphate + D-Glyceraldehyde 3-phosphate (R01068, EC 4.1.2.13). Catalysed by fructose-bisphosphate aldolase, class II: MYCFIDRAFT_210483, MYCFIDRAFT_41352, MYCFIDRAFT_75274.

## Further reactions
  D-Ribose 5-phosphate <=> 5-Phospho-alpha-D-ribose 1-diphosphate. ATP + D-Ribose 5-phosphate <=> AMP + 5-Phospho-alpha-D-ribose 1-diphosphate (R01049, EC 2.7.6.1). Catalysed by ribose-phosphate pyrophosphokinase: MYCFIDRAFT_36513, MYCFIDRAFT_45366, MYCFIDRAFT_55515.
  D-Xylulose 5-phosphate => D-Glyceraldehyde 3-phosphate. D-Xylulose 5-phosphate + Orthophosphate <=> Acetyl phosphate + D-Glyceraldehyde 3-phosphate + H2O (R01621, EC 4.1.2.9). Catalysed by xylulose-5-phosphate/fructose-6-phosphate phosphoketolase: MYCFIDRAFT_203494.
  D-Fructose 1,6-bisphosphate => D-Fructose 6-phosphate. D-Fructose 1,6-bisphosphate + H2O <=> D-Fructose 6-phosphate + Orthophosphate (R00762, EC 3.1.3.11). Catalysed by fructose-1,6-bisphosphatase I: MYCFIDRAFT_53150.
  alpha-D-Glucose 6-phosphate <=> beta-D-Fructose 6-phosphate (R02740, EC 5.3.1.9). Catalysed by glucose-6-phosphate isomerase: MYCFIDRAFT_87318.
  D-Gluconic acid => 6-Phospho-D-gluconate. ATP + D-Gluconic acid <=> ADP + 6-Phospho-D-gluconate (R01737, EC 2.7.1.12). Catalysed by gluconokinase: MYCFIDRAFT_26080.
  D-Glucono-1,5-lactone => D-Gluconic acid. D-Glucono-1,5-lactone + H2O <=> D-Gluconic acid (R01519, EC 3.1.1.17). Catalysed by gluconolactonase: MYCFIDRAFT_131699, MYCFIDRAFT_58890.
  D-Ribose <=> D-Ribose 5-phosphate. ATP + D-Ribose <=> ADP + D-Ribose 5-phosphate (R01051, EC 2.7.1.15). Catalysed by ribokinase: MYCFIDRAFT_65226.
  alpha-D-Ribose 1-phosphate <=> D-Ribose 5-phosphate (R01057, EC 5.4.2.2). Catalysed by phosphoglucomutase: MYCFIDRAFT_204256, MYCFIDRAFT_58070.
  2-Deoxy-D-ribose 5-phosphate <=> D-Glyceraldehyde 3-phosphate. 2-Deoxy-D-ribose 5-phosphate <=> D-Glyceraldehyde 3-phosphate + Acetaldehyde (R01066, EC 4.1.2.4). Catalysed by deoxyribose-phosphate aldolase: MYCFIDRAFT_56405.
  Deoxyribose <=> 2-Deoxy-D-ribose 5-phosphate. 2-Deoxy-D-ribose 5-phosphate + ADP <=> Deoxyribose + ATP (R02750, EC 2.7.1.15). Catalysed by ribokinase: MYCFIDRAFT_65226.

## Compounds on the reference map, across all species
Pyruvate; D-Glucose; D-Fructose 6-phosphate; D-Ribose 5-phosphate; D-Glyceraldehyde 3-phosphate; 5-Phospho-alpha-D-ribose 1-diphosphate; D-Ribose; 3-Phospho-D-glycerate; D-Glucono-1,5-lactone; D-Ribulose 5-phosphate; 2-Dehydro-3-deoxy-D-gluconate; beta-D-Glucose; D-Xylulose 5-phosphate; D-Gluconic acid; D-Glycerate; D-Erythrose 4-phosphate; 6-Phospho-D-gluconate; D-Fructose 1,6-bisphosphate; D-Glyceraldehyde; alpha-D-Ribose 1-phosphate; 2-Phospho-D-glycerate; alpha-D-Glucose 6-phosphate; 2-Deoxy-D-ribose 1-phosphate; 2-Deoxy-D-ribose 5-phosphate; D-Ribose 1,5-bisphosphate; beta-D-Glucose 6-phosphate; D-Ribulose 1,5-bisphosphate; 6-Phospho-2-dehydro-D-gluconate; D-Glucono-1,5-lactone 6-phosphate; Deoxyribose; Sedoheptulose; 2-Amino-2-deoxy-D-gluconate; 2-Dehydro-3-deoxy-6-phospho-D-gluconate; Sedoheptulose 7-phosphate; D-arabino-Hex-3-ulose 6-phosphate; 2-Keto-D-gluconic acid; D-Glucosaminate-6-phosphate

## Modules complete in this genome
  PRPP biosynthesis, ribose-5P => PRPP (M00005)
  Pentose phosphate pathway, oxidative phase, glucose-6P => ribulose-5P (M00006)

## Related pathways
  Glycolysis / Gluconeogenesis; Pentose and glucuronate interconversions; Galactose metabolism; Purine metabolism; Pyrimidine metabolism; Histidine metabolism; Glyoxylate and dicarboxylate metabolism; Vitamin B6 metabolism
